MapMan bin: Protein homeostasis > autophagy > initiation complex > accessory component ATG13
Species: Tripterygium wilfordii
Database: MapMan bin assignment (PLAZA 5.0)
Identifier: 19.3.1.2
Parent bin: Protein homeostasis > autophagy > initiation complex

Genes assigned to this bin (4):
TWI34G0318, TWI31G0929, TWI63G1113, TWI79G0537
